MapMan bin: DNA damage response > nonhomologous end-joining (NHEJ) repair > LIG4-XRCC4 ligase complex > DNA ligase component LIG4
Species: Fragaria vesca
Database: MapMan bin assignment (PLAZA 5.0)
Identifier: 14.4.3.1
Parent bin: DNA damage response > nonhomologous end-joining (NHEJ) repair > LIG4-XRCC4 ligase complex

Genes assigned to this bin (1):
- FvH4_4g07160
